Iron-sulfur cluster biosynthesis in Vibrio celticus

Class: Cofactor biosynthesis. Proteins placed by automatic annotation (unreviewed entries).

Member: cysteine desulfurase (EC 2.8.1.7). Genes: iscS (VCE7224_04648, A0A1C3JL71)
  (sulfur carrier)-H + L-cysteine = (sulfur carrier)-SH + L-alanine [RHEA:43892]
